MapMan bin: Protein modification > phosphorylation > TKL protein kinase superfamily > protein kinase (LRR-II)
Species: Eragrostis curvula
Database: MapMan bin assignment (PLAZA 5.0)
Identifier: 18.4.1.2
Parent bin: Protein modification > phosphorylation > TKL protein kinase superfamily

Genes assigned to this bin (17):
EJB05_56479, EJB05_37653, EJB05_31252, EJB05_21130, EJB05_45258, EJB05_09444, EJB05_26758, EJB05_04973, EJB05_35174, EJB05_26757, EJB05_24284, EJB05_24999, EJB05_54045, EJB05_09437, EJB05_24238, EJB05_54046, EJB05_26752
